Organism: Rhodobacter sphaeroides 2.4.1
Source: GCF_000012905Cyc 28.1 (computationally predicted pathway/genome database)

Reactions in order:
1. an oleoyl-[acp] + a malonyl-[acp] + H+ => an (11Z)-3-oxo-icos-11-enoyl-[acp] + a soluble [acyl-carrier protein] + CO2 (EC 2.3.1.179, 2.3.1.41)
   enzyme: 3-oxoacyl-(acyl-carrier-protein) synthase I, encoded by fabB (RSP_3177)
   enzyme: 3-oxoacyl-(acyl-carrier-protein) synthase, encoded by RSP_2777
   enzyme: 3-oxoacyl-(acyl-carrier-protein) synthase II, encoded by fabF (RSP_2464)
   enzyme: 3-oxoacyl-(acyl carrier protein) synthase, encoded by RSP_3468
2. an (11Z)-3-oxo-icos-11-enoyl-[acp] [cytosol] + NADPH [cytosol] + H+ [cytosol] => a (3R,11Z)-3-hydroxy-icos-11-enoyl-[acp] [cytosol] + NADP+ [cytosol] (EC 1.1.1.100)
   enzyme: Short-chain dehydrogenase/reductase SDR, encoded by fabG (RSP_3888)
   enzyme: 2-hydroxycyclohexane-1-carbonyl-CoA dehydrogenase, encoded by RSP_3963
   enzyme: 3-oxoacyl-(acyl-carrier-protein) reductase, encoded by fabG (RSP_2461), RSP_0747
   enzyme: Short-chain dehydrogenase/reductase, encoded by fabG1 (RSP_2538)
   enzyme: Putative short chain dehydrogenase, encoded by RSP_6005, RSP_3440
   enzyme: 3-oxoacyl-(acyl-carrier protein) reductase / Short-chain dehydrogenase/reductase SDR, encoded by RSP_2371
   enzyme: Putative 3-oxoacyl-(acyl-carrier-protein) reductase, encoded by RSP_0610
3. a (3R,11Z)-3-hydroxy-icos-11-enoyl-[acp] [cytosol] => a (2E,11Z)-icosa-2,11-dienoyl-[acp] [cytosol] + H2O [cytosol] (EC 4.2.1.59)
   enzyme: 3-hydroxyacyl-[acyl-carrier-protein] dehydratase FabA, encoded by fabA (RSP_3178)
   enzyme: 3-hydroxyacyl-(acyl-carrier-protein) dehydratase, encoded by fabZ (RSP_2712)
4. a (2E,11Z)-icosa-2,11-dienoyl-[acp] [cytosol] + NADH [cytosol] + H+ [cytosol] => a gondoyl-[acp] [cytosol] + NAD+ [cytosol] (EC 1.3.1.9)
   enzyme: Enoyl-(acyl-carrier-protein) reductase (NADH), encoded by RSP_1256, fabI1 (RSP_2344), fabI (RSP_3176)

Genes (17): fabB, RSP_2777, fabF, RSP_3468, fabG, RSP_3963, fabG1, RSP_6005, RSP_3440, RSP_2371, RSP_0610, RSP_0747, fabA, fabZ, RSP_1256, fabI1, fabI

The pathway described above is: gondoate biosynthesis (anaerobic)

Identifier: PWY-7663
Synonyms: cis-11-icosenoate biosynthesis; (11Z)-icos-11-enoate biosynthesis; (11Z)-icosenoate biosynthesis; gondoic acid biosynthesis; 11-eicosenoic acid biosynthesis
Pathway class: Unsaturated Fatty Acid Biosynthesis
Linked pathways: an oleoyl-[acp] -> oleate biosynthesis IV (anaerobic)
Evidence: computational
